# Glycine, serine and threonine metabolism - Plasmodium falciparum 3D7
KEGG pathway pfa00260
Organism: Plasmodium falciparum 3D7 (Eukaryotes > Protists > Alveolates > Apicomplexans)
Derived from the reference map by orthology, which does not show that the pathway is active here.
Class: Metabolism > Amino acid metabolism

Serine is derived from 3-phospho-D-glycerate, an intermediate of glycolysis, and glycine is derived from serine. Threonine is an essential amino acid, which animals cannot synthesize. In bacteria and plants, threonine is derived from aspartate.

[Glycine cleavage system (module M00621, partly present)]
1. Glycine + Lipoylprotein => [Protein]-S8-aminomethyldihydrolipoyllysine + CO2. Reaction R03425. No gene is listed for this step.
2. [Protein]-S8-aminomethyldihydrolipoyllysine + Tetrahydrofolate <=> Dihydrolipoylprotein + 5,10-Methylenetetrahydrofolate + Ammonia (R04125, EC 2.1.2.10). Catalysed by glycine cleavage system T protein (aminomethyltransferase): PF3D7_1365500.
3. Dihydrolipoylprotein => Lipoylprotein. Dihydrolipoylprotein + NAD+ <=> Lipoylprotein + NADH + H+ (R03815, EC 1.8.1.4). Catalysed by dihydrolipoyl dehydrogenase: PF3D7_1232200, PF3D7_0815900.
4. From the substrate of step 2: Glycine + Tetrahydrofolate => Ammonia + 5,10-Methylenetetrahydrofolate. Glycine + Tetrahydrofolate + NAD+ <=> 5,10-Methylenetetrahydrofolate + Ammonia + CO2 + NADH + H+ (R01221, EC 1.4.1.27). Catalysed by dihydrolipoyl dehydrogenase: PF3D7_1232200, PF3D7_0815900; glycine cleavage system T protein (aminomethyltransferase): PF3D7_1365500; glycine cleavage system H protein: PF3D7_1132900.

[Further reactions]
- Glycine <=> L-Serine. 5,10-Methylenetetrahydrofolate + Glycine + H2O <=> Tetrahydrofolate + L-Serine (R00945, EC 2.1.2.1). Catalysed by glycine hydroxymethyltransferase: PF3D7_1235600.
- Glycine => 5-Aminolevulinate. Succinyl-CoA + Glycine <=> 5-Aminolevulinate + CoA + CO2 (R00830, EC 2.3.1.37). Catalysed by 5-aminolevulinate synthase: PF3D7_1246100.
- 2-Phospho-D-glycerate <=> 3-Phospho-D-glycerate (R01518, EC 5.4.2.11). Catalysed by 2,3-bisphosphoglycerate-dependent phosphoglycerate mutase: PF3D7_1120100.

[Compounds on the reference map, across all species]
CO2; Ammonia; Pyruvate; Glycine; Glyoxylate; L-Aspartate; L-Serine; L-Tryptophan; L-Cysteine; Tetrahydrofolate; 2-Oxobutanoate; Choline; 5,10-Methylenetetrahydrofolate; Hydroxypyruvate; L-Threonine; 3-Phospho-D-glycerate; Sarcosine; D-Glycerate; L-Homoserine; Creatine; 5-Aminolevulinate; L-Aspartate 4-semialdehyde; Methylglyoxal; Betaine aldehyde; Guanidinoacetate; 2-Phospho-D-glycerate; Betaine; D-Serine; 1,3-Diaminopropane; O-Phospho-L-serine; N,N-Dimethylglycine; O-Phospho-L-homoserine; [Protein]-S8-aminomethyldihydrolipoyllysine; Aminoacetone; Lipoylprotein; L-Cystathionine; Phosphatidylserine; Dihydrolipoylprotein; 4-Phospho-L-aspartate; (R)-1-Aminopropan-2-ol; 3-Phosphonooxypyruvate; L-2,4-Diaminobutanoate; L-2-Amino-3-oxobutanoic acid; L-Allothreonine; Ectoine; N(gamma)-Acetyldiaminobutyrate; 5-Hydroxyectoine; N(alpha)-Acetyl-L-2,4-diaminobutyrate

[Related pathways]
- Glycolysis / Gluconeogenesis; Citrate cycle (TCA cycle); Purine metabolism; Alanine, aspartate and glutamate metabolism; Cysteine and methionine metabolism; Arginine and proline metabolism; Glycerophospholipid metabolism; Pyruvate metabolism; Glyoxylate and dicarboxylate metabolism; Propanoate metabolism; Porphyrin metabolism

[References]
- Nishizuka Y et al. [Cellular Functions and Metabolic Maps] (In Japanese) Tokyo Kagaku Dojin (1997)
- Kuhlmann AU and Bremer E. Osmotically regulated synthesis of the compatible solute ectoine in Bacillus pasteurii and related Bacillus spp. Appl Environ Microbiol 68:772-83 (2002) doi:10.1128/AEM.68.2.772-783.2002
- Canovas D et al. Role of Ngamma-acetyldiaminobutyrate as an enzyme stabilizer and an intermediate in the biosynthesis of hydroxyectoine. Appl Environ Microbiol 65:3774-9 (1999) doi:10.1128/AEM.65.9.3774-3779.1999
- Bursy J et al. Osmotically induced synthesis of the compatible solute hydroxyectoine is mediated by an evolutionarily conserved ectoine hydroxylase. J Biol Chem 282:31147-55 (2007) doi:10.1074/jbc.M704023200
- Garcia-Estepa R et al. The ectD gene, which is involved in the synthesis of the compatible solute hydroxyectoine, is essential for thermoprotection of the halophilic bacterium Chromohalobacter salexigens. J Bacteriol 188:3774-84 (2006) doi:10.1128/JB.00136-06
- Arevalo-Rodriguez M et al. FKBP12 controls aspartate pathway flux in Saccharomyces cerevisiae to prevent toxic intermediate accumulation. Eukaryot Cell 3:1287-96 (2004) doi:10.1128/EC.3.5.1287-1296.2004
- Rees WD and Hay SM. The biosynthesis of threonine by mammalian cells: expression of a complete bacterial biosynthetic pathway in an animal cell. Biochem J 309 ( Pt 3):999-1007 (1995) PMID:7639721
- Jacques SL et al. Characterization of yeast homoserine dehydrogenase, an antifungal target: the invariant histidine 309 is important for enzyme integrity. Biochim Biophys Acta 1544:28-41 (2001) doi:10.1016/S0167-4838(00)00203-X
- Chen X et al. Production of the neuromodulator H2S by cystathionine beta-synthase via the condensation of cysteine and homocysteine. J Biol Chem 279:52082-6 (2004) doi:10.1074/jbc.C400481200
